IMP biosynthesis via salvage pathway in Leptospira santarosai str. MOR084

Class: Purine metabolism. Proteins placed by automatic annotation (unreviewed entries).

Sub-pathway: IMP from hypoxanthine
Step 1 of 1: hypoxanthine phosphoribosyltransferase (EC 2.4.2.8). Genes: hpt (LEP1GSC179_3625, A0A0E2BFF3)
  IMP + diphosphate = hypoxanthine + 5-phospho-alpha-D-ribose 1-diphosphate [RHEA:17973]
  GMP + diphosphate = guanine + 5-phospho-alpha-D-ribose 1-diphosphate [RHEA:25424]
